molybdenum cofactor biosynthesis in Psychrobacter glaciei
Subsystem of Psychrobacter_glaciei_A27_bc71__testmultiplegenomes_RAST_fbamodel_SEED_model (TheMEMOLab/SalmonMicrobialGenomeAtlas_SMGA), a genome-scale metabolic model of Psychrobacter glaciei. It holds 5 reactions and 5 genes.
The model file names no subsystems; reactions are grouped by the subsystem or pathway that their identifiers have in BiGG, VMH, KEGG or MetaCyc, so a group may be only a fragment of its pathway.

- PPi + Carboxyadenylated-MPT-synthases -> ATP + MPT Synthases in the cytosol_0. adenylyltransferase and sulfurtransferase MOCS3 (EC 2.7.7.80), encoded by Psychrobacter_glaciei_A27_bc71__testmultiplegenomes.RAST.CDS.1506.
- Molybdopterin + 2 MPT Synthases -> H2O + 8-amino-2,12,12-trihydroxy-4,4a,5a,6,9,10,11,11a,12,12a-decahydro-[1,3,2]dioxaphosphinino[4',5':5,6]pyrano[3,2-g]pteridine 2-oxide + 2 Thiocarboxylated-MPT-synthases in the cytosol_0. thiocarboxylated molybdopterin synthase cyclic pyranopterin monophosphate sulfurtransferase (EC 2.8.1.12), encoded by Psychrobacter_glaciei_A27_bc71__testmultiplegenomes.RAST.CDS.1053.
- H2O + (8S)-3',8-cyclo-7,8-dihydroguanosine 5'-triphosphate <-> PPi + 8-amino-2,12,12-trihydroxy-4,4a,5a,6,9,10,11,11a,12,12a-decahydro-[1,3,2]dioxaphosphinino[4',5':5,6]pyrano[3,2-g]pteridine 2-oxide in the cytosol_0. rxn45996_c0 (EC 4.6.1.17), encoded by Psychrobacter_glaciei_A27_bc71__testmultiplegenomes.RAST.CDS.1051.
- S-Adenosyl-L-methionine + GTP + A(H2) <-> L-Methionine + H+ + 5'-Deoxyadenosine + an oxidized electron carrier + (8S)-3',8-cyclo-7,8-dihydroguanosine 5'-triphosphate in the cytosol_0. rxn45425_c0 (EC 4.1.99.22), encoded by Psychrobacter_glaciei_A27_bc71__testmultiplegenomes.RAST.CDS.1048.
- H+ + Molybdate + 5'-O-{[({[(5aR,8R,9aR)-2-amino-4-oxo-6-sulfanyl-7-sulfido-3,5,5a,8,9a,10-hexahydro-4H-pyrano[3,2-g]pteridin-8-yl]methoxy}phosphinato)oxy]phosphinato}adenosine -> H2O + AMP + Mo-molybdopterin in the cytosol_0. adenylyl molybdopterin molybdate molybdate transferase AMP forming (EC 2.10.1.1), encoded by Psychrobacter_glaciei_A27_bc71__testmultiplegenomes.RAST.CDS.1047.

Genes: Psychrobacter_glaciei_A27_bc71__testmultiplegenomes.RAST.CDS.1506, Psychrobacter_glaciei_A27_bc71__testmultiplegenomes.RAST.CDS.1048, Psychrobacter_glaciei_A27_bc71__testmultiplegenomes.RAST.CDS.1051, Psychrobacter_glaciei_A27_bc71__testmultiplegenomes.RAST.CDS.1047, Psychrobacter_glaciei_A27_bc71__testmultiplegenomes.RAST.CDS.1053